Organism: Micromonas pusilla CCMP1545
Source: MpusillaCyc enzyme list, placed on PMN pathways by enzyme name (computationally predicted pathway/genome database)

Steps:
1. acetyl-CoA + L-glutamate => N-acetyl-L-glutamate + coenzyme A + H+ (EC 2.3.1.1)
   enzyme: N-acetylglutamate synthase, encoded by MICPUC2.PM.C_50114, MICPUC2.EUGENE.0000050702
2. N-acetyl-L-glutamate + ATP => N-acetylglutamyl-phosphate + ADP (EC 2.7.2.8)
   enzyme: acetylglutamate kinase, encoded by GENEWISE1PLUS.C_7_T10103, GM1.4558_G
   follows step 5
3. H+ + N-acetylglutamyl-phosphate + NADPH => N-acetyl-L-glutamate 5-semialdehyde + NADP+ + phosphate (EC 1.2.1.38)
   enzyme: N-acetylglutamylphosphate reductase, encoded by GM1.4558_G
4. L-glutamate + N-acetyl-L-glutamate 5-semialdehyde <=> N-acetyl-L-ornithine + 2-oxoglutarate (EC 2.6.1.11)
   enzyme: N-acetylornithine aminotransferase, encoded by MICPUC2.EUGENE.0000070018
5. L-glutamate + N-acetyl-L-ornithine => N-acetyl-L-glutamate + L-ornithine (EC 2.3.1.35)
   enzyme: acetylornithine acetyltransferase, encoded by MICPUC2.EUGENE.0000050702
6. 2 ATP + L-glutamine + hydrogen carbonate + H2O => L-glutamate + carbamoyl phosphate + 2 ADP + phosphate + 2 H+ (EC 6.3.5.5)
   enzyme: carbamoyl phosphate synthetase, encoded by FGENESH3_KG.C_160020, MICPUC2.E_GW1.5.21.1
7. L-ornithine + carbamoyl phosphate <=> H+ + L-citrulline + phosphate (EC 2.1.3.3)
   enzyme: ornithine carbamoyltransferase, encoded by FGENESH3_KG.2_182_ISOTIG00787
   follows step 5
8. L-aspartate + L-citrulline + ATP => H+ + L-arginino-succinate + diphosphate + AMP (EC 6.3.4.5)
   enzyme: argininosuccinate synthase, encoded by MICPUC2.PM.C_140037
9. L-arginino-succinate => L-arginine + fumarate (EC 4.3.2.1)
   enzyme: argininosuccinate lyase, encoded by E_GW1.1.1139.1

Genes (10): MICPUC2.PM.C_50114, MICPUC2.EUGENE.0000050702, GENEWISE1PLUS.C_7_T10103, GM1.4558_G, MICPUC2.EUGENE.0000070018, FGENESH3_KG.C_160020, MICPUC2.E_GW1.5.21.1, FGENESH3_KG.2_182_ISOTIG00787, MICPUC2.PM.C_140037, E_GW1.1.1139.1

Pathway name: L-arginine biosynthesis II (acetyl cycle)

Identifier: ARGSYNBSUB-PWY
Pathway class: L-arginine Biosynthesis
Linked pathways: L-glutamate -> L-glutamate Biosynthesis
Evidence in the reference record: computational

Summary (from the reference record of this pathway):
In bacteria, fungi and plants, arginine is synthesized from ornithine. Ornithine can be formed either from the liner pathway (arginine biosynthesis I (via L-ornithine)), or from the cyclic pathway (depicted here). In the linear pathway, acetylornithine deacetylase (NAOD) is required for releasing ornithine from acetylornithine. NAOD activity has not been reported in plants. In the cyclic pathway, acetylornithine:N-acetylglutamate actyltransferase is required for releasing ornithine from acetylornithine. Arabidopsis homologs have been identified for catalyzing each of the steps in arginine biosynthesis. Yet, none has been demonstrated with enzyme activity experimentally.
